# Glycerolipid metabolism - Pseudomonas frederiksbergensis
KEGG pathway pfk00561
Organism: Pseudomonas frederiksbergensis (Prokaryotes > Bacteria > other Gammaproteobacteria > Pseudomonas)
The steps and any description are KEGG's general ones. This genome's genes are matched to them by orthology.
Class: Metabolism > Lipid metabolism

[Acylglycerol degradation (module M00098, partly present)]
Step 1: Triacylglycerol => 1,2-Diacyl-sn-glycerol. Triacylglycerol + H2O <=> 1,2-Diacyl-sn-glycerol + Fatty acid (R02250, EC 3.1.1.3). Catalysed by triacylglycerol lipase: PFAS1_08285, PFAS1_23930.
Step 2: 1,2-Diacyl-sn-glycerol => 1-Acylglycerol. 1,2-Diacyl-sn-glycerol + H2O <=> 1-Acylglycerol + Fatty acid (R02687, EC 3.1.1.3). Catalysed by triacylglycerol lipase: PFAS1_08285, PFAS1_23930.
Step 3: 1-Acylglycerol => Glycerol. Reaction R01351. No gene is listed for this step.

[Further reactions]
* sn-Glycerol 3-phosphate => 1-Acyl-sn-glycerol 3-phosphate. sn-Glycerol 3-phosphate + Acyl-CoA <=> 1-Acyl-sn-glycerol 3-phosphate + CoA (R00851, EC 2.3.1.15). Catalysed by glycerol-3-phosphate O-acyltransferase: PFAS1_17295.
* 1-Acyl-sn-glycerol 3-phosphate => Phosphatidate. Phosphatidate + CoA <=> 1-Acyl-sn-glycerol 3-phosphate + Acyl-CoA (R02241, EC 2.3.1.51). Catalysed by 1-acyl-sn-glycerol-3-phosphate acyltransferase: PFAS1_10960, PFAS1_20270.
* Glycerol => sn-Glycerol 3-phosphate. ATP + Glycerol <=> ADP + sn-Glycerol 3-phosphate (R00847, EC 2.7.1.30). Catalysed by glycerol kinase: PFAS1_05595.
* Acyl phosphate + sn-Glycerol 3-phosphate => 1-Acyl-sn-glycerol 3-phosphate. Acyl phosphate + sn-Glycerol 3-phosphate <=> 1-Acyl-sn-glycerol 3-phosphate + Orthophosphate (R12241, EC 2.3.1.275). Catalysed by acyl phosphate:glycerol-3-phosphate acyltransferase: PFAS1_13925.
* 1,2-Diacyl-sn-glycerol => Phosphatidate. ATP + 1,2-Diacyl-sn-glycerol <=> ADP + Phosphatidate (R02240, EC 2.7.1.107). Catalysed by diacylglycerol kinase (ATP): PFAS1_17600.
* D-Glycerate => 2-Phospho-D-glycerate. D-Glycerate + ATP <=> 2-Phospho-D-glycerate + ADP (R08572, EC 2.7.1.165). Catalysed by glycerate 2-kinase: PFAS1_25350; glycerate 2-kinase: PFAS1_19470.
* Glycerol <=> D-Glyceraldehyde. Glycerol + NADP+ <=> D-Glyceraldehyde + NADPH + H+ (R01041, EC 1.1.1.2). Catalysed by alcohol dehydrogenase (NADP+): PFAS1_03420.
* Acyl-[acyl-carrier protein] => Acyl phosphate. Acyl-[acyl-carrier protein] + Orthophosphate <=> Acyl phosphate + Acyl-carrier protein (R12240, EC 2.3.1.274). Catalysed by phosphate acyltransferase: PFAS1_03595.
